EMBL GEMs Zunongwangia atlantica 22II14 10F7: Exchange and demand reactions
Organism: Zunongwangia atlantica 22II14 10F7
159 reactions.

Boundary reactions, extracellular space, both ways: D-Glucose; H2O; H+; 2-Phosphoglycolate; L-Leucine; 3-Methylbutanoic acid; 3-Oxoadipate; L-alanine-D-glutamate-meso-2,6-diaminoheptanedioate; L-Alanine; 4-Hydroxy-L-threonine; Chloride; L-alanine-D-glutamate-meso-2,6-diaminoheptanedioate-D-alanine; L-Arabinose; Alpha-L-Arabinan (3 subunits); L Arabinitol; 4-Aminobutanoate; Acetaldehyde; Acetate; Choline; 4-Amino-4-deoxy-L-arabinose modified core oligosaccharide lipid A; Phosphate; Adenosine; Ammonium; L-Malate; L-Asparagine; L-Cysteine; D-Alanine; L-Glutamine; Glycine; L-Arginine; Cys-Gly; Maltose; Amylose (n=300 repeat units, alpha-1,4-glc); N-Acetyl-D-glucosamine(anhydrous)N-Acetylmuramic acid; Fe3+; L-Lysine; Ornithine; L-Aspartate; Arsenite; Arsenate; Potassium; L-Proline; Methanol; Butyrate (n-C4:0); Calcium; Cellulose (n=6 repeating units); Choline sulfate; Citrate; Magnesium; Mn2+; Co2+; Zinc; Succinate; Formate; Oxalate; CO2; Coprogen; Coprogen unloaded (no Fe(III)); Cu2+; Cu+; O2; L-Glutamate; Cytidine; Diacetyl; Deoxyadenosine; Deoxycytidine; Dodecanoate (n-C12:0); D-Serine; Deoxyuridine; (enterobacterial common antigen)x4 core oligosaccharide lipid A; D-Galacturonate; Hexadecanoate (n-C16:0); Hexadecenoate (n-C16:1); Octadecanoate (n-C18:0); Octadecenoate (n-C18:1); Tetradecanoate (n-C14:0); Ethanol; H2; Fe2+; Enterochelin; Fe-enterobactin; L-Fucose; Sn-Glycero-3-phosphoethanolamine; Glycerophosphoglycerol; D-Galactose; Galactomannan(n=4 repeat units mannose, alpha-1,4 man); Galactomannan (n=600 repeat units mannose, alpha-1,4 man); Galactomannan(n=6 repeat units mannose, alpha-1,4 man); Reduced glutathione; D-Glucuronate; Beta-1,3/1,4-glucan (Barley, n=6, Glc beta1->3,4 Glc); Beta-1,3/1,4-glucan (Barley, n=4, Glc beta1->3,4 Glc); Glycerol 3-phosphate; D-Glyceraldehyde; Glycine betaine; Glycolate; Glycogen (n=1500 repeat units) (glc alpha 1,4/6 glc); Glycerol; 4-Amino-4-deoxy-L-arabinose modified core oligosaccharide lipid A (G. metallireducens, variant 2); Oxidized glutathione; Hydrogen peroxide; Guanine; Hydrogen sulfide; 4-Hydroxyphenylacetate; Hypoxanthine; Taurine; Isobutyrate; L-Isoleucine; Myo-Inositol; KDO(2)-lipid IV(A); Alpha L Arabinan; Lactose; KDO(2)-lipid (A); L-Lactate; Laminaribiose; Laminarin (n=30 repeat units, beta -1,3 glc); Maltoheptaose; Mannotetraose; Melibiose; Undecaprenyl diphosphate; NMN; Nitrite; N Ribosylnicotinamide C11H15N2O5; Nitrate; Uridine; Phenylacetic acid; Propionate (n-C3:0); L-Prolinylglycine; Putrescine; Pyridoxine; Pyruvate; Sulfate; L-Valine; Urea; L-Rhamnose; Sulfur; D-tartrate; Thiamin; Thymidine; Trimethylamine; Trimethylamine N-oxide; Toluene; Trehalose; Thiosulfate; Tetradecenoate (n-C14:1); Undecaprenyl phosphate; Xanthosine; Xylan (12 backbone units, 3 glcur side chain); Xylan (4 backbone units, 1 glcur side chain); Xylan (8 backbone units, 2 glcur side chain).

Boundary reactions, extracellular space, both ways: Xylotriose; D-Xylose; Xylobiose; L-Xylulose.

Boundary reactions, cytosol, leaves the system: P-Cresol; 5'-deoxyribose; Heme O; Lipoate (protein bound); Siroheme.